# Valine, leucine and isoleucine biosynthesis - Acetobacterium woodii
KEGG pathway awo00290
Organism: Acetobacterium woodii (Prokaryotes > Bacteria > Clostridia > Acetobacterium)
Derived from the reference map by orthology, which does not show that the pathway is active here.
Class: Metabolism > Amino acid metabolism

## Valine/isoleucine biosynthesis, pyruvate => valine / 2-oxobutanoate => isoleucine (module M00019, complete in this genome)
Step 1: Pyruvate => (S)-2-Acetolactate. (S)-2-Acetolactate + CO2 <=> 2 Pyruvate (R00226, EC 2.2.1.6). Catalysed by acetolactate synthase I/II/III large subunit: ilvB1 (Awo_c14000), ilvB2 (Awo_c21450); acetolactate synthase I/III small subunit: ilvH (Awo_c21440).
Step 2: (S)-2-Acetolactate <=> 3-Hydroxy-3-methyl-2-oxobutanoic acid (R05071, EC 1.1.1.86). Catalysed by ketol-acid reductoisomerase: ilvC (Awo_c13930).
Step 3: 3-Hydroxy-3-methyl-2-oxobutanoic acid <=> (R)-2,3-Dihydroxy-3-methylbutanoate. (R)-2,3-Dihydroxy-3-methylbutanoate + NADP+ <=> 3-Hydroxy-3-methyl-2-oxobutanoic acid + NADPH + H+ (R04440, EC 1.1.1.86). Catalysed by ketol-acid reductoisomerase: ilvC.
  Alternative to steps 2-3: (S)-2-Acetolactate => (R)-2,3-Dihydroxy-3-methylbutanoate. (R)-2,3-Dihydroxy-3-methylbutanoate + NADP+ <=> (S)-2-Acetolactate + NADPH + H+ (R04439, EC 1.1.1.86). Catalysed by ketol-acid reductoisomerase: ilvC.
Step 4: (R)-2,3-Dihydroxy-3-methylbutanoate => 3-Methyl-2-oxobutanoic acid. (R)-2,3-Dihydroxy-3-methylbutanoate <=> 3-Methyl-2-oxobutanoic acid + H2O (R04441, EC 4.2.1.9). Catalysed by dihydroxy-acid dehydratase: ilvD (Awo_c13990).
Step 5: 3-Methyl-2-oxobutanoic acid => L-Valine. L-Valine + 2-Oxoglutarate <=> 3-Methyl-2-oxobutanoic acid + L-Glutamate (R01214, EC 2.6.1.42). Catalysed by branched-chain amino acid aminotransferase: bcaT1 (Awo_c06380), bcaT2 (Awo_c20140).
Step 6: New starting compound: 2-Oxobutanoate => (S)-2-Aceto-2-hydroxybutanoate. Pyruvate + 2-Oxobutanoate <=> (S)-2-Aceto-2-hydroxybutanoate + CO2 (R08648, EC 2.2.1.6). Catalysed by acetolactate synthase I/II/III large subunit: ilvB1, ilvB2; acetolactate synthase I/III small subunit: ilvH.
Step 7: (S)-2-Aceto-2-hydroxybutanoate <=> (R)-3-Hydroxy-3-methyl-2-oxopentanoate (R05069, EC 1.1.1.86). Catalysed by ketol-acid reductoisomerase: ilvC.
Step 8: (R)-3-Hydroxy-3-methyl-2-oxopentanoate <=> (R)-2,3-Dihydroxy-3-methylpentanoate. (R)-2,3-Dihydroxy-3-methylpentanoate + NADP+ <=> (R)-3-Hydroxy-3-methyl-2-oxopentanoate + NADPH + H+ (R05068, EC 1.1.1.86). Catalysed by ketol-acid reductoisomerase: ilvC.
Step 9: (R)-2,3-Dihydroxy-3-methylpentanoate => (S)-3-Methyl-2-oxopentanoic acid. (R)-2,3-Dihydroxy-3-methylpentanoate <=> (S)-3-Methyl-2-oxopentanoic acid + H2O (R05070, EC 4.2.1.9). Catalysed by dihydroxy-acid dehydratase: ilvD.
Step 10: (S)-3-Methyl-2-oxopentanoic acid => L-Isoleucine. L-Isoleucine + 2-Oxoglutarate <=> (S)-3-Methyl-2-oxopentanoic acid + L-Glutamate (R02199, EC 2.6.1.42). Catalysed by branched-chain amino acid aminotransferase: bcaT1, bcaT2.

## Leucine biosynthesis, 2-oxoisovalerate => 2-oxoisocaproate (module M00432, complete in this genome)
Step 1: 3-Methyl-2-oxobutanoic acid + Acetyl-CoA => alpha-Isopropylmalate. alpha-Isopropylmalate + CoA <=> Acetyl-CoA + 3-Methyl-2-oxobutanoic acid + H2O (R01213, EC 2.3.3.13). Catalysed by 2-isopropylmalate synthase: leuA1 (Awo_c03790), leuA2 (Awo_c13940), leuA3 (Awo_c13950).
Step 2: alpha-Isopropylmalate <=> (2R,3S)-3-Isopropylmalate. alpha-Isopropylmalate <=> 2-Isopropylmaleate + H2O (R03968, EC 4.2.1.33). Catalysed by 3-isopropylmalate/(R)-2-methylmalate dehydratase large subunit: leuC1 (Awo_c02850), leuC2 (Awo_c13960); 3-isopropylmalate/(R)-2-methylmalate dehydratase small subunit: leuD1 (Awo_c02860), leuD2 (Awo_c13970). Then: (2R,3S)-3-Isopropylmalate <=> 2-Isopropylmaleate + H2O (R04001, EC 4.2.1.33). Catalysed by 3-isopropylmalate/(R)-2-methylmalate dehydratase large subunit: leuC1, leuC2; 3-isopropylmalate/(R)-2-methylmalate dehydratase small subunit: leuD1, leuD2.
Step 3: (2R,3S)-3-Isopropylmalate => 4-Methyl-2-oxopentanoate. (2R,3S)-3-Isopropylmalate + NAD+ <=> (2S)-2-Isopropyl-3-oxosuccinate + NADH + H+ (R04426, EC 1.1.1.85). Catalysed by 3-isopropylmalate dehydrogenase: leuB (Awo_c13980). Then: 4-Methyl-2-oxopentanoate + CO2 <=> (2S)-2-Isopropyl-3-oxosuccinate (R01652). Non-enzymatic.

## Isoleucine biosynthesis, pyruvate => 2-oxobutanoate (module M00535, partly present)
Step 1: Pyruvate => (R)-2-Methylmalate. Reaction R07399. No gene is listed for this step.
Step 2: (R)-2-Methylmalate => 2-Methylmaleate. (R)-2-Methylmalate <=> 2-Methylmaleate + H2O (R03896, EC 4.2.1.35). Catalysed by 3-isopropylmalate/(R)-2-methylmalate dehydratase large subunit: leuC1, leuC2; 3-isopropylmalate/(R)-2-methylmalate dehydratase small subunit: leuD1, leuD2.
Step 3: 2-Methylmaleate => D-erythro-3-Methylmalate. 2-Methylmaleate + H2O <=> D-erythro-3-Methylmalate (R03898, EC 4.2.1.35). Catalysed by 3-isopropylmalate/(R)-2-methylmalate dehydratase large subunit: leuC1, leuC2; 3-isopropylmalate/(R)-2-methylmalate dehydratase small subunit: leuD1, leuD2.
Step 4: D-erythro-3-Methylmalate => 2-Oxobutanoate. 2-Oxobutanoate + CO2 + NADH + H+ <=> D-erythro-3-Methylmalate + NAD+ (R00994, EC 1.1.1.85). Catalysed by 3-isopropylmalate dehydrogenase: leuB.

## Further reactions
  L-Threonine => 2-Oxobutanoate. L-Threonine <=> 2-Oxobutanoate + Ammonia (R00996, EC 4.3.1.19). Catalysed by threonine dehydratase: ilvA (Awo_c22940).
  3-Methyl-2-oxobutanoic acid <=> L-Valine. L-Valine + Pyruvate <=> 3-Methyl-2-oxobutanoic acid + L-Alanine (R01215, EC 2.6.1.66). Catalysed by alanine-synthesizing transaminase: Awo_c29660.
  L-Leucine <=> 4-Methyl-2-oxopentanoate. L-Leucine + 2-Oxoglutarate <=> 4-Methyl-2-oxopentanoate + L-Glutamate (R01090, EC 2.6.1.42). Catalysed by branched-chain amino acid aminotransferase: bcaT1, bcaT2.

## Modules complete in this genome
  Valine/isoleucine biosynthesis, pyruvate => valine / 2-oxobutanoate => isoleucine (M00019)
  Isoleucine biosynthesis, threonine => 2-oxobutanoate => isoleucine (M00570)
  Leucine biosynthesis, 2-oxoisovalerate => 2-oxoisocaproate (M00432)
